Pathway: Arginine and proline metabolism - Sulfurisphaera javensis
KEGG pathway sjv00330
Organism: Sulfurisphaera javensis (Prokaryotes > Archaea > Thermoproteota > Sulfurisphaera)
Projected from a reference pathway through KEGG orthologs, so not all of it need apply to this organism.
Class: Metabolism > Amino acid metabolism

[Polyamine biosynthesis, arginine => agmatine => putrescine => spermidine (module M00133, partly present)]
1. L-Arginine => Agmatine. Reaction R00566. No gene is listed for this step.
2. Agmatine => Putrescine. Agmatine + H2O <=> Putrescine + Urea (R01157, EC 3.5.3.11). Catalysed by agmatinase: speB_1 (SJAV_13440), speB_2 (SJAV_19690).
3. New starting compound: S-Adenosyl-L-methionine => S-Adenosylmethioninamine. S-Adenosyl-L-methionine + H+ <=> S-Adenosylmethioninamine + CO2 (R00178, EC 4.1.1.50). Catalysed by S-adenosylmethionine decarboxylase: speD_1 (SJAV_23100), speD_2 (SJAV_24230).
4. S-Adenosylmethioninamine + Putrescine => Spermidine. S-Adenosylmethioninamine + Putrescine <=> 5'-Methylthioadenosine + Spermidine (R01920, EC 2.5.1.16). Catalysed by spermidine synthase: speE (SJAV_13370).

[Further reactions]
* (S)-1-Pyrroline-5-carboxylate <=> L-Proline. L-Proline + NADP+ <=> (S)-1-Pyrroline-5-carboxylate + NADPH + H+ (R01251, EC 1.5.1.2). Catalysed by pyrroline-5-carboxylate reductase: proC (SJAV_16640).
* (S)-1-Pyrroline-5-carboxylate <=> L-Proline. L-Proline + NAD+ <=> (S)-1-Pyrroline-5-carboxylate + NADH + H+ (R01248, EC 1.5.1.2). Catalysed by pyrroline-5-carboxylate reductase: proC.
* L-Glutamate 5-semialdehyde => L-Glutamate. L-Glutamate 5-semialdehyde + NADP+ + H2O <=> L-Glutamate + NADPH + H+ (R13148, EC 1.2.1.88). Catalysed by 1-pyrroline-5-carboxylate dehydrogenase: pruA (SJAV_09470).
* Agmatine => N1-[(S)-3-amino-3-carboxypropyl]agmatine. N1-[(S)-3-amino-3-carboxypropyl]agmatine + NADP+ + H2O <=> Agmatine + L-Aspartate 4-semialdehyde + NADPH + H+ (R13291, EC 1.5.1.55). Catalysed by carboxyaminopropylagmatine dehydrogenase: SJAV_19800.
* Creatinine <=> Creatine. Creatinine + H2O <=> Creatine (R01884, EC 3.5.2.10). Catalysed by creatinine amidohydrolase: SJAV_08560.
* Creatinine => N-Methylhydantoin. Creatinine + H2O <=> N-Methylhydantoin + Ammonia (R02922, EC 3.5.4.21). Catalysed by cytosine/creatinine deaminase: SJAV_07480, SJAV_19810, SJAV_19820, SJAV_19920.
* N-Methylhydantoin <=> N-Carbamoylsarcosine. ATP + N-Methylhydantoin + 2 H2O <=> ADP + Orthophosphate + N-Carbamoylsarcosine (R03187, EC 3.5.2.14). Catalysed by N-methylhydantoinase A: SJAV_02840; N-methylhydantoinase B: SJAV_02830.
* L-Glutamate 5-semialdehyde => L-Glutamate. L-Glutamate 5-semialdehyde + NAD+ + H2O <=> L-Glutamate + NADH + H+ (R00245, EC 1.2.1.88). Catalysed by 1-pyrroline-5-carboxylate dehydrogenase: pruA.
* (S)-1-Pyrroline-5-carboxylate => L-Glutamate. (S)-1-Pyrroline-5-carboxylate + NAD+ + 2 H2O <=> L-Glutamate + NADH + H+ (R00707, EC 1.2.1.88). Catalysed by 1-pyrroline-5-carboxylate dehydrogenase: pruA.
* L-1-Pyrroline-3-hydroxy-5-carboxylate => Hydroxyproline. Hydroxyproline + NAD+ <=> L-1-Pyrroline-3-hydroxy-5-carboxylate + NADH + H+ (R03291, EC 1.5.1.2). Catalysed by pyrroline-5-carboxylate reductase: proC.
* L-1-Pyrroline-3-hydroxy-5-carboxylate => Hydroxyproline. Hydroxyproline + NADP+ <=> L-1-Pyrroline-3-hydroxy-5-carboxylate + NADPH + H+ (R03293, EC 1.5.1.2). Catalysed by pyrroline-5-carboxylate reductase: proC.
* L-4-Hydroxyglutamate semialdehyde => L-erythro-4-Hydroxyglutamate. L-erythro-4-Hydroxyglutamate + NADH + H+ <=> L-4-Hydroxyglutamate semialdehyde + NAD+ + H2O (R05051, EC 1.2.1.88). Catalysed by 1-pyrroline-5-carboxylate dehydrogenase: pruA.
* L-erythro-4-Hydroxyglutamate => (4R)-4-Hydroxy-2-oxoglutarate. L-erythro-4-Hydroxyglutamate + 2-Oxoglutarate <=> (4R)-4-Hydroxy-2-oxoglutarate + L-Glutamate (R05052, EC 2.6.1.1). Catalysed by aspartate aminotransferase: SJAV_22270.
* L-1-Pyrroline-3-hydroxy-5-carboxylate => L-erythro-4-Hydroxyglutamate. L-1-Pyrroline-3-hydroxy-5-carboxylate + NAD+ + 2 H2O <=> L-erythro-4-Hydroxyglutamate + NADH + H+ (R04444, EC 1.2.1.88). Catalysed by 1-pyrroline-5-carboxylate dehydrogenase: pruA.
* L-1-Pyrroline-3-hydroxy-5-carboxylate => L-erythro-4-Hydroxyglutamate. L-1-Pyrroline-3-hydroxy-5-carboxylate + NADP+ + 2 H2O <=> L-erythro-4-Hydroxyglutamate + NADPH + H+ (R04445, EC 1.2.1.88). Catalysed by 1-pyrroline-5-carboxylate dehydrogenase: pruA.

[Compounds on the reference map, across all species]
Peptide; S-Adenosyl-L-methionine; Pyruvate; L-Glutamate; Glyoxylate; L-Arginine; L-Ornithine; Urea; Putrescine; L-Proline; Agmatine; Sarcosine; p-Coumaroyl-CoA; Creatine; Spermidine; 4-Aminobutanoate; Feruloyl-CoA; 5-Aminopentanoate; N-Carbamoylputrescine; L-Aspartate 4-semialdehyde; Nitric oxide; 4-Aminobutyraldehyde; Guanidinoacetate; Spermine; D-Proline; Creatinine; Homocarnosine; 1,3-Diaminopropane; 4-Guanidinobutanoate; N-Carbamoylsarcosine; 5-Amino-2-oxopentanoic acid; S-Adenosylmethioninamine; Hydroxyproline; L-Glutamate 5-semialdehyde; N-Acetyl-L-glutamate 5-semialdehyde; Nopaline; Phosphocreatine; N-Methylhydantoin; 4-Guanidinobutanal; N-Acetylputrescine; 4-Acetamidobutanoate; 4-Guanidinobutanamide; Phosphoguanidinoacetate; L-Glutamyl 5-phosphate; N2-Succinyl-L-arginine; Norspermidine; N2-Succinyl-L-ornithine; 1-Pyrroline-2-carboxylate; 5-Guanidino-2-oxopentanoate; (S)-1-Pyrroline-5-carboxylate; Octopine; L-1-Pyrroline-3-hydroxy-5-carboxylate; trans-3-Hydroxy-L-proline; N-Succinyl-L-glutamate; N-Succinyl-L-glutamate 5-semialdehyde; N(omega)-Hydroxyarginine; N4-Acetylaminobutanal; L-4-Hydroxyglutamate semialdehyde; L-Arginine phosphate; (4R)-4-Hydroxy-2-oxoglutarate; L-erythro-4-Hydroxyglutamate; Feruloylputrescine; gamma-L-Glutamylputrescine; gamma-Glutamyl-gamma-aminobutyraldehyde; 4-(L-gamma-Glutamylamino)butanoate; Carboxyspermidine; Carboxynorspermidine; p-Coumaroylputrescine; cis-3-Hydroxy-L-proline; N1-(3-Aminopropyl)agmatine; N1-[(S)-3-amino-3-carboxypropyl]agmatine

[Related pathways]
* Citrate cycle (TCA cycle); Arginine biosynthesis; Alanine, aspartate and glutamate metabolism; Glycine, serine and threonine metabolism; Cysteine and methionine metabolism; Lysine degradation; beta-Alanine metabolism; Glutathione metabolism; Glyoxylate and dicarboxylate metabolism; Butanoate metabolism; Pantothenate and CoA biosynthesis
